Tetrahydrofolate interconversion in Caproicibacterium amylolyticum

Class: One-carbon metabolism. Proteins placed by automatic annotation (unreviewed entries).

Member: glycine hydroxymethyltransferase (EC 2.1.2.1). Genes: glyA (H6X83_06135, A0A7G9WKG6)
  (6R)-5,10-methylene-5,6,7,8-tetrahydrofolate + glycine + H2O = (6S)-5,6,7,8-tetrahydrofolate + L-serine [RHEA:15481]
Member: methylenetetrahydrofolate reductase (NADH) (EC 1.5.1.54); methylenetetrahydrofolate reductase [NAD(P)H] (EC 1.5.1.20). Genes: H6X83_09040 (A0A7G9WEI9), metF (H6X83_06820, A0A7G9WKU2)
  (6S)-5-methyl-5,6,7,8-tetrahydrofolate + NAD(+) = (6R)-5,10-methylene-5,6,7,8-tetrahydrofolate + NADH + H(+) [RHEA:19821]
Member: formate--tetrahydrofolate ligase (EC 6.3.4.3). Genes: fhs (H6X83_09090, A0A7G9WLC0)
  (6S)-5,6,7,8-tetrahydrofolate + formate + ATP = (6R)-10-formyltetrahydrofolate + ADP + phosphate [RHEA:20221]
Member: methylenetetrahydrofolate dehydrogenase (NADP(+)) (EC 1.5.1.5); methenyltetrahydrofolate cyclohydrolase (EC 3.5.4.9). Genes: folD (H6X83_03590, A0A7G9WJ64)
  (6R)-5,10-methylene-5,6,7,8-tetrahydrofolate + NADP(+) = (6R)-5,10-methenyltetrahydrofolate + NADPH [RHEA:22812]
  (6R)-5,10-methenyltetrahydrofolate + H2O = (6R)-10-formyltetrahydrofolate + H(+) [RHEA:23700]
